A KEGG organism pathway
Organism: Shewanella pealeana (Prokaryotes > Bacteria > other Gammaproteobacteria > Shewanella)
Projected from a reference pathway through KEGG orthologs, so not all of it need apply to this organism.

## Reaction sequence 1
1) Hydroxyproline <=> cis-4-Hydroxy-D-proline (R03296, EC 5.1.1.8). Catalysed by 4-hydroxyproline epimerase: Spea_1703.
2) cis-4-Hydroxy-D-proline => 1-Pyrroline-4-hydroxy-2-carboxylate. cis-4-Hydroxy-D-proline + Acceptor <=> 1-Pyrroline-4-hydroxy-2-carboxylate + Reduced acceptor (R11428, EC 1.5.99.-). Catalysed by D-hydroxyproline dehydrogenase: Spea_1706.
3) 1-Pyrroline-4-hydroxy-2-carboxylate => 2,5-Dioxopentanoate. 1-Pyrroline-4-hydroxy-2-carboxylate + H2O <=> 2,5-Dioxopentanoate + Ammonia (R02280, EC 3.5.4.22). Catalysed by 1-pyrroline-4-hydroxy-2-carboxylate deaminase: Spea_1704, Spea_1655.
4) 2,5-Dioxopentanoate => 2-Oxoglutarate. 2,5-Dioxopentanoate + NADP+ + H2O <=> 2-Oxoglutarate + NADPH + H+ (R00264, EC 1.2.1.26). Catalysed by 2,5-dioxopentanoate dehydrogenase: Spea_1702.

## Further reactions
* L-Arginine <=> D-Arginine (R00567, EC 5.1.1.10). Catalysed by amino-acid racemase: Spea_0941.
* L-Alanine <=> D-Alanine (R00401, EC 5.1.1.1). Catalysed by alanine racemase: Spea_3580.
* D-Alanine => D-Alanyl-D-alanine. ATP + 2 D-Alanine <=> ADP + Orthophosphate + D-Alanyl-D-alanine (R01150, EC 6.3.2.4). Catalysed by D-alanine-D-alanine ligase: Spea_2422.
* L-Glutamine <=> D-Glutamine (R00579, EC 5.1.1.10). Catalysed by amino-acid racemase: Spea_0941.
* D-Glutamine => D-Glutamate. D-Glutamine + H2O <=> D-Glutamate + Ammonia (R01579, EC 3.5.1.2). Catalysed by glutaminase: Spea_1111.
* D-Glutamate => UDP-N-acetylmuramoyl-L-alanyl-D-glutamate. ATP + UDP-N-acetylmuramoyl-L-alanine + D-Glutamate <=> ADP + Orthophosphate + UDP-N-acetylmuramoyl-L-alanyl-D-glutamate (R02783, EC 6.3.2.9). Catalysed by UDP-N-acetylmuramoylalanine--D-glutamate ligase: Spea_3813.
* L-Glutamate <=> D-Glutamate (R00260, EC 5.1.1.3). Catalysed by glutamate racemase: Spea_0165.
* L-Serine <=> D-Serine (R00589, EC 5.1.1.10). Catalysed by amino-acid racemase: Spea_0941.
* D-Serine <=> Pyruvate. D-Serine <=> Pyruvate + Ammonia (R00221, EC 4.3.1.18). Catalysed by D-serine dehydratase: Spea_3449.
* L-Ornithine <=> D-Ornithine (R00672, EC 5.1.1.10). Catalysed by amino-acid racemase: Spea_0941.
* D-Phenylalanine => Phenylpyruvate. D-Phenylalanine + H2O + Quinone <=> Phenylpyruvate + Ammonia + Hydroquinone (R01374, EC 1.4.5.1). Catalysed by D-amino-acid dehydrogenase: Spea_0813.
* L-Cysteine <=> D-Cysteine (R00903, EC 5.1.1.10). Catalysed by amino-acid racemase: Spea_0941.
* L-Proline <=> D-Proline (R01255, EC 5.1.1.4). Catalysed by proline racemase: Spea_1705.
* LL-2,6-Diaminoheptanedioate <=> meso-2,6-Diaminoheptanedioate (R02735, EC 5.1.1.7). Catalysed by diaminopimelate epimerase: Spea_0378.
* meso-2,6-Diaminoheptanedioate => L-Lysine. meso-2,6-Diaminoheptanedioate <=> L-Lysine + CO2 (R00451, EC 4.1.1.20). Catalysed by diaminopimelate decarboxylase: Spea_0377.
* L-Lysine <=> D-Lysine (R00460, EC 5.1.1.10). Catalysed by amino-acid racemase: Spea_0941.

The pathway described above: D-Amino acid metabolism - Shewanella pealeana
KEGG pathway spl00470
Class: Metabolism > Metabolism of other amino acids

## Modules complete in this genome
* Hydroxyproline degradation, trans-4-hydroxy-L-proline => 2-oxoglutarate (M00948)
